# prolidase deficiency pathway

Organism: Chlorocebus sabaeus
Source: Rat Genome Database Pathway Ontology annotations
Evidence codes: ISO sequence orthology

A rare autosomal recessive disorder resulting from alterations in collagen metabolism and due to defects in the prolidase PEPD gene. The condition is manifested in skin ulcers and mental retardation.

Genes annotated directly: ISO from SMPDB (20):
ALDH4A1 ARG1 ASL ASS1 CKB CPS1 DAO EPRS1 GAMT GATM GLUD1 GOT1 NOS1 OAT OTC P4HA3 PRODH PYCR2 RARS2 SLC25A15

Identifier: PW:0002181
Parent terms: is a inborn error of amino acid metabolism pathway; is a genetic skin disease pathway
